Tetrahydrofolylpolyglutamate biosynthesis in Xenopus laevis

Class: Cofactor biosynthesis. Proteins placed by automatic annotation (unreviewed entries).

Member: tetrahydrofolate synthase (EC 6.3.2.17). Genes: fpgs.S (A0A1L8F1L6), fpgs.L (A0A8J1LI09)
  (6S)-5,6,7,8-tetrahydrofolyl-(gamma-L-Glu)(n) + L-glutamate + ATP = (6S)-5,6,7,8-tetrahydrofolyl-(gamma-L-Glu)(n+1) + ADP + phosphate + H(+) [RHEA:10580]
